Phosphatidylinositol phosphate biosynthesis in Halostreptopolyspora alba

Class: Phospholipid metabolism. Proteins placed by automatic annotation (unreviewed entries).

Member. Genes: EFW17_15395 (A0A3N0E6Z5)
  a CDP-1,2-diacyl-sn-glycerol + 1D-myo-inositol 3-phosphate = a 1,2-diacyl-sn-glycero-3-phospho-(1D-myo-inositol-3-phosphate) + CMP + H(+) [RHEA:60504]
  1,2-di-(9Z-octadecenoyl)-sn-glycero-3-cytidine-5'-diphosphate + 1D-myo-inositol 3-phosphate = 1,2-di-(9Z-octadecenoyl)-sn-glycero-3-phospho-(1D-myo-inositol-3-phosphate) + CMP + H(+) [RHEA:61216]
